Fatty acid biosynthesis in Streptomyces paradoxus

Class: Lipid metabolism. Proteins placed by automatic annotation (unreviewed entries).

Member: beta-ketoacyl-[acyl-carrier-protein] synthase III (EC 2.3.1.180). Genes: fabH (HNR57_000999, A0A7W9T6R4), fabH (HNR57_000545, A0A7W9WEH2), fabH (HNR57_001251, A0A7W9WFN0), fabH (HNR57_001283, A0A7W9WGK4)
  malonyl-[ACP] + acetyl-CoA + H(+) = 3-oxobutanoyl-[ACP] + CO2 + CoA [RHEA:12080]
Member: 3-oxoacyl-[acyl-carrier-protein] reductase (EC 1.1.1.100). Genes: HNR57_001291 (A0A7W9T8E0), HNR57_007886 (A0A7W9TJM1)
  a (3R)-hydroxyacyl-[ACP] + NADP(+) = a 3-oxoacyl-[ACP] + NADPH + H(+) [RHEA:17397]
Member: beta-ketoacyl-[acyl-carrier-protein] synthase I (EC 2.3.1.41); beta-ketoacyl-[acyl-carrier-protein] synthase II (EC 2.3.1.179). Genes: HNR57_001285 (A0A7W9WE90), HNR57_001253 (A0A7W9WGJ2)
  a fatty acyl-[ACP] + malonyl-[ACP] + H(+) = a 3-oxoacyl-[ACP] + holo-[ACP] + CO2 [RHEA:22836]
  (9Z)-hexadecenoyl-[ACP] + malonyl-[ACP] + H(+) = 3-oxo-(11Z)-octadecenoyl-[ACP] + holo-[ACP] + CO2 [RHEA:55040]
Other members. Genes: acpP (HNR57_001284, A0A7W9WF77), acpP (HNR57_001252, A0A7W9WFS1)
